Heme O biosynthesis in Halorubrum saccharovorum DSM 1137

Class: Porphyrin-containing compound metabolism. Proteins placed by automatic annotation (unreviewed entries).

Sub-pathway: heme O from protoheme
Step 1 of 1: heme o synthase (EC 2.5.1.141). Genes: ctaB (C471_06088, M0E0U4)
  heme b + (2E,6E)-farnesyl diphosphate + H2O = Fe(II)-heme o + diphosphate [RHEA:28070]
